L-histidine biosynthesis in Variovorax guangxiensis

Class: Amino-acid biosynthesis. Proteins placed by automatic annotation (unreviewed entries).

Sub-pathway: L-histidine from 5-phospho-alpha-D-ribose 1-diphosphate
Step 1 of 9: ATP phosphoribosyltransferase (EC 2.4.2.17). Genes: hisG (EAH82_06580, A0A502DVW8), hisG (GGD71_000538, A0A840FR25)
  1-(5-phospho-beta-D-ribosyl)-ATP + diphosphate = 5-phospho-alpha-D-ribose 1-diphosphate + ATP [RHEA:18473]
Step 2 of 9: phosphoribosyl-ATP diphosphatase (EC 3.6.1.31). Genes: hisE (GGD71_000553, A0A433MLA5), hisE (EAH82_06530, A0A502DVS9)
  1-(5-phospho-beta-D-ribosyl)-ATP + H2O = 1-(5-phospho-beta-D-ribosyl)-5'-AMP + diphosphate + H(+) [RHEA:22828]
Step 3 of 9: phosphoribosyl-AMP cyclohydrolase (EC 3.5.4.19); phosphoribosyl-ATP diphosphatase (EC 3.6.1.31). Genes: hisI (GGD71_000552, A0A433MM18), hisI (EAH82_06535, A0A502DSW3)
  1-(5-phospho-beta-D-ribosyl)-5'-AMP + H2O = 1-(5-phospho-beta-D-ribosyl)-5-[(5-phospho-beta-D-ribosylamino)methylideneamino]imidazole-4-carboxamide [RHEA:20049]
  1-(5-phospho-beta-D-ribosyl)-ATP + H2O = 1-(5-phospho-beta-D-ribosyl)-5'-AMP + diphosphate + H(+) [RHEA:22828]
Step 4 of 9: 1-(5-phosphoribosyl)-5-[(5-phosphoribosylamino)methylideneamino]imidazole-4-carboxamide isomerase (EC 5.3.1.16). Genes: hisA (EAH82_06550, A0A502DW51), hisA (GGD71_000545, A0A840FSS1)
  1-(5-phospho-beta-D-ribosyl)-5-[(5-phospho-beta-D-ribosylamino)methylideneamino]imidazole-4-carboxamide = 5-[(5-phospho-1-deoxy-D-ribulos-1-ylimino)methylamino]-1-(5-phospho-beta-D-ribosyl)imidazole-4-carboxamide [RHEA:15469]
Step 5 of 9: imidazole glycerol-phosphate synthase (EC 4.3.2.10). Genes: hisF (GGD71_000551, A0A3S0XFT2), hisF (EAH82_06540, A0A502DTW4)
  5-[(5-phospho-1-deoxy-D-ribulos-1-ylimino)methylamino]-1-(5-phospho-beta-D-ribosyl)imidazole-4-carboxamide + L-glutamine = D-erythro-1-(imidazol-4-yl)glycerol 3-phosphate + 5-amino-1-(5-phospho-beta-D-ribosyl)imidazole-4-carboxamide + L-glutamate + H(+) [RHEA:24793]
Step 5 of 9: imidazole glycerol-phosphate synthase (EC 4.3.2.10); glutaminase (EC 3.5.1.2). Genes: hisH (GGD71_000544, A0A3S0XGL6), hisH (EAH82_06555, A0A502DT09)
  5-[(5-phospho-1-deoxy-D-ribulos-1-ylimino)methylamino]-1-(5-phospho-beta-D-ribosyl)imidazole-4-carboxamide + L-glutamine = D-erythro-1-(imidazol-4-yl)glycerol 3-phosphate + 5-amino-1-(5-phospho-beta-D-ribosyl)imidazole-4-carboxamide + L-glutamate + H(+) [RHEA:24793]
  L-glutamine + H2O = L-glutamate + NH4(+) [RHEA:15889]
Step 6 of 9: imidazoleglycerol-phosphate dehydratase (EC 4.2.1.19). Genes: hisB (EAH82_06560, A0A502DSU5), hisB (GGD71_000543, A0A840FAS6)
  D-erythro-1-(imidazol-4-yl)glycerol 3-phosphate = 3-(imidazol-4-yl)-2-oxopropyl phosphate + H2O [RHEA:11040]
Step 7 of 9: histidinol-phosphate transaminase (EC 2.6.1.9). Genes: hisC (EAH82_06565, A0A502DV52), hisC (GGD71_000542, A0A840FI13), hisC (GGD71_000955, A0A840FU10), hisC (GGD71_003843, A0A840G159)
  L-histidinol phosphate + 2-oxoglutarate = 3-(imidazol-4-yl)-2-oxopropyl phosphate + L-glutamate [RHEA:23744]
Step 8 of 9: histidinol-phosphatase (EC 3.1.3.15). Genes: hisN (EAH82_07285, A0A502DVF3), GGD71_000325 (A0A840FS34)
  L-histidinol phosphate + H2O = L-histidinol + phosphate [RHEA:14465]
Step 9 of 9: histidinol dehydrogenase (EC 1.1.1.23). Genes: hisD (EAH82_06575, A0A502DWC1), hisD (GGD71_000539, A0A840FFF7)
  L-histidinol + 2 NAD(+) + H2O = L-histidine + 2 NADH + 3 H(+) [RHEA:20641]

Not placed at a step:
Other members. Genes: hisZ (EAH82_12155, A0A502DQ27), hisZ (GGD71_002899, A0A840FRL0)
